superpathway of anthocyanin biosynthesis (from pelargonidin 3-O-glucoside)

Organism: Mimulus guttatus
Source: MguttatusCyc enzyme list, placed on PMN pathways by enzyme name (computationally predicted pathway/genome database)

Identifier: PWY-5312
Pathway class: Anthocyanin Biosynthesis
Sub-pathways: pelargonidin conjugates biosynthesis; salvianin biosynthesis
Expected taxonomic range: Spermatophyta
Expected taxonomic range: Magnoliopsida
References: PMID 11809447, 10066805, 10845463, 12481098, 15842621, 15165190, 11905966, 751641, 11598135

Summary (from the reference record of this pathway):
General background: The superpathway of anthocyanin biosynthesis that originates from pelargonidin 3-O-glucoside comprises the formation of compounds such as salvianin, anthocyanidin sophoroside and pelargondin conjugates. Those anthocyanins contribute to the wide variation of flower colors in various species being likewise attractive for pollinating insects and floriculturists. Salvianin, the predominant anthocyanin causing the scarlet flower coloration of Salvia splendens has two malonyl groups linked to the 4" and 6"-hydroxyl groups of the 5-glucosyl moiety [PMID 11809447]. Its biosynthesis represents a species-specific variety of the decoration of pelargonin that involves glucosylation and aromatic and aliphatic acylation to increase stability, solubility and color variation of the chromophoric anthocyanins [PMID 10066805] [PMID 10845463]. Anthocyanins are produced in two distinguished sets of reactions, the first one (early-stage) leading to the first stable anthocyanidin, i.e. anthocyanidin-3-O-glucosides and the second one (late-stage) comprising further modification of those compounds such as glycosylation, acylation and methylation. These late-stage reactions are concerned with fine adjustment for a variety of floral color which is diverse and less understood than the steps involved in the early-stage reactions [PMID 10066805] [PMID 10845463]. The decoration of pelargonidin is typical for a variety of plants such as Perilla frutescens, Verbena hybrida, Silene dioica [PMID 10066805] and Dahlia variabilis [PMID 12481098]. Many of the above mentioned plants are characterized by anthocyanins that are intermediately 5-O-glucosylated. Antocyanidins often occur as sophoroside, i.e. a diglucoside that consists of glucose attached to the 2''-O-position of the 3-O-glucose moiety of anthocyanidins. The anthocyanidin that confers the bright blue color to Ipomoea nil (a member of the Convolvulacea) is a sophoroside that forms a complex with several caffeoyl residues, known as Wedding Bells Anthocyanin (HBA). Reddish-brown flowers of dusky mutants of Ipomoea nil contain Heavenly Blue Antocyanin (WBA) representing the most favorite flower hue for Japanese floriculturists [PMID 15842621]. About the pathways: Salvianin Pelargonidin 3-O-β-D-glucoside represents the starting compound that is stepwise converted into bisdemalonylsalvianin, the precursor for the aliphatic acylation with malonyl-CoA. Those reactions involve 5-O-glucosylation [PMID 10066805] and 3-aromatic acylation with caffeic acid [PMID 10845463] which may proceed via two parallel pathway branches. Bisdemalonylsalvianin is further malonylated twice on its 5-O-glucosidic moiety which is carried out by two different regio-specific malonyltransferases [PMID 11598135] [PMID 15165190]. Pelargonidin conjugates The 5-O-glucosylation of anthocyanidin-3-O-glucosides, catalyzed by the anthocyanin 5-O-glucosyltransferase (5-GT) does not significantly change the color of anthocyanins but is important for further modification of anthocyanin molecules [PMID 11905966] [PMID 10066805]. A significant contribution to intensification of color and color shift towards blue is accomplished by aromatic acylation with hydroxycinnamic acids of the anthocyanin molecules due to a bathochromic shift. The enzyme catalyzing this step, anthocyanin 3-O-glucoside-6"-O-acyltransferase has been characterized in Perilla frutescens [PMID 10845463]. The exact metabolic succession of aromatic acylation (C-ring 3-position, A-ring 5-position) of the anthocyanin glucosides (mono-, diglucoside) is not known and may depend on the species involved. The malonylation of anthocyanins, for instance catalyzed by the anthocyanidin 3-O-glucoside-6"-O-malonyltransferase [PMID 12481098] generally occurs under strict regiocontrol during the late stage of their biosynthesis. Other modifications of the anthocyanins involve further glycosylations catalyzed by anthocyanidin 3-O-glucoside-6"-O-rhamnosyltransferase and anthocyanidin 3-O-rutinoside-5-O-glucosyltransferase [PMID 751641]. Anthocyanin sophoroside The crucial step in the formation of anthocyanidin sophoroside as precursors for HBA and WBA in Ipomoea is catalyzed by the anthocyanidin 3-O-glucoside 2-O''-glucosyltransferase (3GGT). The enzyme adds glucose to anthocyanidin 3-glucosides at the 2''-O-position of the glucose moiety forming the corresponding sophorosides. Although the enzyme accepts all three major anthocyanidin 3-O-glucoside, anthocyanidin 3,5-diglucoside are not suitable substrates for the 3GGT [PMID 15842621].

Steps:
1. UDP-α-D-glucose + pelargonidin-3-O-β-D-glucoside => pelargonidin 3-O-sophoroside + UDP + H+ (EC 2.4.1.-; RXN-8177)
   enzyme: anthocyanidin 3-O-glucoside 2''-O-glucosyltransferase, encoded by Migut.M01091, Migut.M01090
[pelargonidin conjugates biosynthesis]
2. UDP-β-L-rhamnose + pelargonidin-3-O-β-D-glucoside => pelargonidin-3-O-rutinoside + UDP + H+ (EC 2.4.1.-; RXN-7830)
   no enzyme is linked to this step in the database
3. UDP-α-D-glucose + pelargonidin-3-O-rutinoside => pelargonidin-3-O-rutinoside-5-O-β-D-glucoside + UDP + H+ (EC 2.4.1.116; RXN-7832)
   no enzyme is linked to this step in the database
4. pelargonidin-3-O-β-D-glucoside + UDP-α-D-glucose => pelargonidin-3,5-di-O-β-D-glucoside + UDP (EC 2.4.1; RXN-7828)
   no enzyme is linked to this step in the database
5. pelargonidin-3-O-β-D-glucoside + malonyl-CoA => pelargonidin-3-O-(6-O-malonyl-β-D-glucoside) + coenzyme A (EC 2.3.1.171; RXN-7834)
   no enzyme is linked to this step in the database
6. pelargonidin-3-O-β-D-glucoside + (E)-caffeoyl-CoA => pelargonidin 3-O-β-D-caffeoylglucoside + pelargonidin 3-O-β-D-caffeoylglucoside + coenzyme A (EC 2.3.1; RXN-7997)
   enzyme: pelargonidin 3-O-glucoside 6''-O-caffeoyltransferase, encoded by Migut.D01941, Migut.B01650
7. (E)-4-coumaroyl-CoA + pelargonidin-3-O-β-D-glucoside => pelargonidin 3-O-β-D-p-coumaroylglucoside + coenzyme A (EC 2.3.1.-; RXN-7998)
   enzyme: pelargonidin 3-O-glucoside 6''-O-p-coumaroyltransferase, encoded by Migut.D01941, Migut.B01650
   enzyme: anthocyanidin 3-O-glucoside 6''-O-acyltransferase, encoded by Migut.D01233
[salvianin biosynthesis]
8. UDP-α-D-glucose + pelargonidin 3-O-β-D-caffeoylglucoside => bisdemalonylsalvianin + UDP (EC 2.4.1; RXN-8140)
   no enzyme is linked to this step in the database
   follows step 6
9. pelargonidin-3,5-di-O-β-D-glucoside + (E)-caffeoyl-CoA => bisdemalonylsalvianin + coenzyme A (EC 2.3.1; RXN-8138)
   enzyme: caffeoyl-CoA:pelargonidin-3,5-diglucoside-6''-O-acyltransferase, encoded by Migut.D01941, Migut.B01650
   follows step 4
10. bisdemalonylsalvianin + malonyl-CoA => coenzyme A + monodemalonylsalvianin (EC 2.3.1.172; 2.3.1.172-RXN)
   enzyme: malonyl-CoA:pelargonidin-3-O-(6-caffeoyl-beta-D-glucoside)-5-O-beta-D-glucoside 6-O-malonyltransferase, encoded by Migut.B01138, Migut.B01649, Migut.A01020, Migut.O00609, Migut.O00610, Migut.M00341, Migut.M00347, Migut.A01022, Migut.M00353, Migut.M00344, Migut.M00342, Migut.M00345, Migut.M00343, Migut.M00346, Migut.M00348, Migut.M00352, Migut.M00354, Migut.H00179, Migut.H01019, Migut.H02374, Migut.H01012
   follows step 8
11. monodemalonylsalvianin + malonyl-CoA => salvianin + coenzyme A (EC 2.3.1.214; RXN-8139)
   enzyme: anthocyanin 5-O-glucoside-4'''-O-malonyltransferase, encoded by Migut.C00431, Migut.N03037, Migut.N03029, Migut.H00711, Migut.N03035, Migut.G00810, Migut.G00928, Migut.H00706, Migut.G00926, Migut.G01200, Migut.G00685, Migut.G00686, Migut.G00688, Migut.G00993, Migut.H00707, Migut.H00708, Migut.G00924, Migut.G00923, Migut.G00996, Migut.G00998

Genes (46): Migut.M01091, Migut.M01090, Migut.D01941, Migut.B01650, Migut.D01233, Migut.B01138, Migut.B01649, Migut.A01020, Migut.O00609, Migut.O00610, Migut.M00341, Migut.M00347, Migut.A01022, Migut.M00353, Migut.M00344, Migut.M00342, Migut.M00345, Migut.M00343, Migut.M00346, Migut.M00348, Migut.M00352, Migut.M00354, Migut.H00179, Migut.H01019, Migut.H02374, Migut.H01012, Migut.C00431, Migut.N03037, Migut.N03029, Migut.H00711, Migut.N03035, Migut.G00810, Migut.G00928, Migut.H00706, Migut.G00926, Migut.G01200, Migut.G00685, Migut.G00686, Migut.G00688, Migut.G00993, Migut.H00707, Migut.H00708, Migut.G00924, Migut.G00923, Migut.G00996, Migut.G00998
